A KEGG organism pathway
Organism: Arcanobacterium pinnipediorum (Prokaryotes > Bacteria > Actinomycetota > Arcanobacterium)
The steps and any description are KEGG's general ones. This genome's genes are matched to them by orthology.

Genes
* NG665_07620: 5-formyltetrahydrofolate cyclo-ligase [K01934; EC 6.3.3.2]
* NG665_01930: dihydrofolate reductase [K00287; EC 1.5.1.3]
* NG665_06225: serine hydroxymethyltransferase [K00600; EC 2.1.2.1]
* NG665_01935: thymidylate synthase [K00560; EC 2.1.1.45]

This pathway is Folate transport and metabolism - Arcanobacterium pinnipediorum.
KEGG pathway apii04981
Class: Organismal Systems > Digestive system
